EMBL GEMs Desulfosporosinus orientis DSM 765: Pyrimidine catabolism
Organism: Desulfosporosinus orientis DSM 765
3 reactions and 5 genes.
The model file names no subsystems; reactions are grouped by the subsystem or pathway that their identifiers have in BiGG, VMH, KEGG or MetaCyc, so a group may be only a fragment of its pathway.

1. Dihydropyrimidinase (5,6-dihydrouracil) (DHPM1), EC 3.5.2.2
   5,6-dihydrouracil + H2O => H+ + N-Carbamoyl-beta-alanine  (cytosol)
   Genes: WP_014185082.1 or WP_014186638.1 or WP_014187436.1

2. B-ureidopropionase (UPPN), EC 3.5.1.6
   2 H+ + H2O + N-Carbamoyl-beta-alanine => Beta-Alanine + CO2 + Ammonium  (cytosol)
   Genes: WP_014187577.1

3. Dihydrouracil dehydrogenase (NADP) (DURAD), EC 1.3.1.2
   5,6-dihydrouracil + NADP+ <=> H+ + NADPH + Uracil  (cytosol)
   Genes: WP_014183843.1

Genes: WP_014185082.1, WP_014186638.1, WP_014187436.1, WP_014183843.1, WP_014187577.1